# Base excision repair - Babesia bovis
KEGG pathway bbo03410
Organism: Babesia bovis (Eukaryotes > Protists > Alveolates > Apicomplexans)
Projected from a reference pathway through KEGG orthologs, so not all of it need apply to this organism.
Class: Genetic Information Processing > Replication and repair

Genes
BBOV_I004290: 8-oxoguanine DNA glycosylase N-terminal domain family protein [K03660; EC 3.2.2.-, 4.2.99.18]
BBOV_I003140: base excision DNA repair protein HhH-GPD family domain containing protein [K10773; EC 3.2.2.-, 4.2.99.18]
BBOV_III006230: putative uracil-DNA glycosylase [K03648; EC 3.2.2.27]
BBOV_III005900: apurinic endonuclease (APN1) family protein [K10771; EC 3.1.11.2]
BBOV_IV000690: Polynucleotide kinase 3 phosphatase family protein [K08073; EC 3.1.3.32, 2.7.1.78]
BBOV_IV008750: DNA polymerase B family protein [K02327; EC 2.7.7.7]
BBOV_III004800: DNA polymerase alpha/epsilon subunit B family protein [K02328]
BBOV_III009080: DNA polymerase B exonuclease domain family protein [K02324; EC 2.7.7.7]
BBOV_IV002070: putative proliferating cell nuclear antigen 1 [K04802]
BBOV_II006360: proliferating cell nuclear antigen (pcna) family protein [K04802]
BBOV_III002070: Replication factor RFC1 C terminal domain family protein [K10754]
BBOV_IV002210: Replication factor C subunit family member [K10755]
BBOV_III002960: Replication factor C subunit 4 [K10755]
BBOV_IV003080: Replication factor C C-terminal domain family protein [K10756]
BBOV_II002510: Replication factor C C-terminal domain family protein [K10756]
BBOV_I000370: XPG I nuclease region family protein [K04799; EC 3.1.-.-]
BBOV_IV001520: DNA ligase I ATP-dependent (dnl1) family protein [K10747; EC 6.5.1.1, 6.5.1.6, 6.5.1.7]
